One subsystem of EMBL GEMs Deinococcus reticulitermitis CGMCC 1 10218, a genome-scale metabolic model of Deinococcus reticulitermitis CGMCC 1 10218: 5 reactions and 8 genes.
The model file names no subsystems; reactions are grouped by the subsystem or pathway that their identifiers have in BiGG, VMH, KEGG or MetaCyc, so a group may be only a fragment of its pathway.

reaction | equation | compartment | EC | gene rule | PMID
Alanine racemase | L-Alanine <-> D-Alanine | cytosol | 5.1.1.1 | WP_092263770.1 | -
L-asparaginase | L-Asparagine + H2O -> L-Aspartate + Ammonium | cytosol | 3.5.1.38 | WP_092264322.1 or WP_092264564.1 | -
Asparagine synthase (glutamine-hydrolysing) | L-Aspartate + ATP + L-Glutamine + H2O -> AMP + L-Asparagine + L-Glutamate + H+ + Diphosphate | cytosol | 6.3.5.4 | WP_092265059.1 | -
Aspartate transaminase | 2-Oxoglutarate + L-Aspartate <-> L-Glutamate + Oxaloacetate | cytosol | 2.6.1.1 | WP_092263811.1 or WP_092264948.1 or WP_092265192.1 | -
E L-alanine-alpha-keto acid aminotransferase | L-Alanine + Oxaloacetate <-> L-Aspartate + Pyruvate | cytosol | 2.6.1.12 | WP_092262471.1 | -

Subsystem: Alanine and Aspartate Metabolism